Organism: Actinomadura craniellae. Proteins placed by automatic annotation (unreviewed entries).

Sub-pathway: L-valine from pyruvate
Step 1 of 4: acetolactate synthase (EC 2.2.1.6). Genes: DPM19_24790 (A0A365GZW8), DPM19_24785 (A0A365GZX4)
  2 pyruvate + H(+) = (2S)-2-acetolactate + CO2 [RHEA:25249]
Step 2 of 4: ketol-acid reductoisomerase (NADP(+)) (EC 1.1.1.86); ketol-acid reductoisomerase [NAD(P)(+)] (EC 1.1.1.383). Genes: ilvC (DPM19_24795, A0A365H2C3)
  (2R)-2,3-dihydroxy-3-methylbutanoate + NADP(+) = (2S)-2-acetolactate + NADPH + H(+) [RHEA:22068]
  (2R,3R)-2,3-dihydroxy-3-methylpentanoate + NADP(+) = (S)-2-ethyl-2-hydroxy-3-oxobutanoate + NADPH + H(+) [RHEA:13493]
Step 3 of 4: dihydroxy-acid dehydratase (EC 4.2.1.9). Genes: ilvD (DPM19_27920, A0A365H0U1)
  (2R)-2,3-dihydroxy-3-methylbutanoate = 3-methyl-2-oxobutanoate + H2O [RHEA:24809]
  (2R,3R)-2,3-dihydroxy-3-methylpentanoate = (S)-3-methyl-2-oxopentanoate + H2O [RHEA:27694]
Step 4 of 4: branched-chain-amino-acid transaminase (EC 2.6.1.42). Genes: DPM19_24830 (A0A365GZW0)
  L-valine + 2-oxoglutarate = 3-methyl-2-oxobutanoate + L-glutamate [RHEA:24813]
  L-leucine + 2-oxoglutarate = 4-methyl-2-oxopentanoate + L-glutamate [RHEA:18321]
  L-isoleucine + 2-oxoglutarate = (S)-3-methyl-2-oxopentanoate + L-glutamate [RHEA:24801]

Pathway: L-valine biosynthesis (amino-acid biosynthesis) in Actinomadura craniellae.
